# Pentose and glucuronate interconversions - Alosa sapidissima (American shad)
KEGG pathway asad00040
Organism: Alosa sapidissima (American shad) (Eukaryotes > Animals > Fishes > other Teleostei)
The steps and any description are KEGG's general ones. This genome's genes are matched to them by orthology.
Class: Metabolism > Carbohydrate metabolism

Glucuronate pathway (uronate pathway) (module M00014, complete in this genome)
Step 1: UDP-glucose <=> UDP-glucuronate. UDP-glucose + H2O + 2 NAD+ <=> UDP-glucuronate + 2 NADH + 2 H+ (R00286, EC 1.1.1.22). Catalysed by UDPglucose 6-dehydrogenase: ugdh (121715457), 121723606.
Step 2: UDP-glucuronate <=> beta-D-Glucuronoside. UDP-glucuronate + ROH <=> UDP + beta-D-Glucuronoside (R01383, EC 2.4.1.17). Catalysed by glucuronosyltransferase: 121680493, 121681731, 121682273, 121682330, 121682358, 121689986, 121689987, 121692940, 121692947, 121695245, 121700203, 121701145, 121709081, ugt5d1 (121709496), 121711091, ugt5e1 (121714120), 121715105, 121715106, 121723685, 121723686, 121723823.
Step 3: beta-D-Glucuronoside => D-Glucuronate. H2O + beta-D-Glucuronoside <=> D-Glucuronate + Alcohol (R01478, EC 3.2.1.31). Catalysed by beta-glucuronidase: gusb (121708820); klotho: kl (121709638).
Step 4: D-Glucuronate <=> L-Gulonate. L-Gulonate + NADP+ <=> D-Glucuronate + NADPH + H+ (R01481, EC 1.1.1.2). Catalysed by alcohol dehydrogenase (NADP+): akr1a1b (121677919), akr1a1a (121715110).
Step 5: L-Gulonate <=> 3-Dehydro-L-gulonate. L-Gulonate + NAD+ <=> 3-Dehydro-L-gulonate + NADH + H+ (R02640, EC 1.1.1.45). Catalysed by L-gulonate 3-dehydrogenase: cryl1 (121688880).
Step 6: 3-Dehydro-L-gulonate <=> L-Xylulose. 3-Dehydro-L-gulonate <=> L-Xylulose + CO2 (R01905, EC 4.1.1.34). Catalysed by dehydro-L-gulonate decarboxylase: bkgd (121708449).
Step 7: L-Xylulose <=> Xylitol. Xylitol + NADP+ <=> L-Xylulose + NADPH + H+ (R01904, EC 1.1.1.10). Catalysed by L-xylulose reductase: dcxr (121700611).
Step 8: Xylitol <=> D-Xylulose. Xylitol + NAD+ <=> D-Xylulose + NADH + H+ (R01896, EC 1.1.1.14). Catalysed by L-iditol 2-dehydrogenase: sord (121693876).
Step 9: D-Xylulose <=> D-Xylulose 5-phosphate. ATP + D-Xylulose <=> ADP + D-Xylulose 5-phosphate (R01639, EC 2.7.1.17). Catalysed by xylulokinase: xylb (121688690).

Further reactions
* D-Glucose 1-phosphate => UDP-glucose. UTP + D-Glucose 1-phosphate <=> Diphosphate + UDP-glucose (R00289, EC 2.7.7.9). Catalysed by UTP--glucose-1-phosphate uridylyltransferase: ugp2b (121684946), ugp2a (121718600).
* D-Glucuronate <=> D-Glucuronate 1-phosphate. ATP + D-Glucuronate <=> ADP + D-Glucuronate 1-phosphate (R01476, EC 2.7.1.43). Catalysed by glucuronokinase: 121688613.
* Xylitol <=> D-Xylose. Xylitol + NADP+ <=> D-Xylose + NADPH + H+ (R01431, EC 1.1.1.21). Catalysed by aldehyde reductase: akr1b1.2 (121705271).
* D-Xylose => D-Xylonolactone. D-Xylose + NADP+ <=> D-Xylonolactone + NADPH + H+ (R01430, EC 1.1.1.179). Catalysed by dihydrodiol dehydrogenase / D-xylose 1-dehydrogenase (NADP): dhdh.2 (121681212), 121681930, 121699935.
* D-Xylose <=> D-Xylulose (R01432, EC 5.3.1.5). Catalysed by xylose isomerase: 121720213.
* D-Ribulose 5-phosphate <=> D-Xylulose 5-phosphate (R01529, EC 5.1.3.1). Catalysed by ribulose-phosphate 3-epimerase: rpe (121694300).
* D-Ribulose <=> D-Ribulose 5-phosphate. ATP + D-Ribulose <=> ADP + D-Ribulose 5-phosphate (R01526, EC 2.7.1.47). Catalysed by D-ribulokinase: fggy (121704110).
* L-Arabitol <=> L-Arabinose. L-Arabitol + NAD+ <=> L-Arabinose + NADH + H+ (R01758, EC 1.1.1.21). Catalysed by aldehyde reductase: akr1b1.2.
* L-Arabitol <=> L-Arabinose. L-Arabitol + NADP+ <=> L-Arabinose + NADPH + H+ (R01759, EC 1.1.1.21). Catalysed by aldehyde reductase: akr1b1.2.
* D-Ribitol 5-phosphate <=> CDP-ribitol. CTP + D-Ribitol 5-phosphate <=> Diphosphate + CDP-ribitol (R02921, EC 2.7.7.40). Catalysed by D-ribitol-5-phosphate cytidylyltransferase: crppa (121720653).

Modules complete in this genome
* Glucuronate pathway (uronate pathway) (M00014)
